Organism: Oryza sativa ssp. indica
Source: MapMan bin assignment (PLAZA 5.0)

Genes assigned to this bin (1):
- OsR498G0307145600.01

MapMan bin: Photosynthesis > photophosphorylation > photosystem I > PS-I complex > component PsaF
Identifier: 1.1.4.2.6
Parent bin: Photosynthesis > photophosphorylation > photosystem I > PS-I complex
